EMBL GEMs Bartonella apis BBC0122: 4 hydroxyphenylacetate catabolism
Organism: Bartonella apis BBC0122
8 reactions and 5 genes.
The model file names no subsystems; reactions are grouped by the subsystem or pathway that their identifiers have in BiGG, VMH, KEGG or MetaCyc, so a group may be only a fragment of its pathway.

1. 4 hydroxyphenylacetate 3 monooxygenase FADH2, EC 1.14.14.9
   Flavin adenine dinucleotide reduced + O2 + 4-Hydroxyphenylacetate -> Flavin adenine dinucleotide oxidized + H2O + 3-4-Dihydroxyphenylacetate  (cytosol)
   Genes: WP_077994267.1

2. 3 4 dihydroxyphenylacetate 2 3 dioxygenase, EC 1.13.11.15
   O2 + 3-4-Dihydroxyphenylacetate -> H+ + 2-Hydroxy-5-carboxymethylmuconate-Semialdehyde  (cytosol)

3. 4 carboxy 2 hydroxymuconate 6 semialdehyde dehydrogenase, EC 1.2.1.60
   H2O + Nicotinamide adenine dinucleotide + 2-Hydroxy-5-carboxymethylmuconate-Semialdehyde -> 2 H+ + Nicotinamide adenine dinucleotide - reduced + 5-Carboxymethyl-2-hydroxymuconate  (cytosol)

4. 5 carboxymethyl 2 hydroxymuconate delta isomerase, EC 5.3.3.10
   5-Carboxymethyl-2-hydroxymuconate -> 5-Carboxy-2-oxohept-3-enedioate  (cytosol)

5. 5 carboxy 2 oxohept 3 enedioate decarboxylation
   H+ + 5-Carboxy-2-oxohept-3-enedioate -> CO2 + 2-Hydroxyhepta-2-4-dienedioate  (cytosol)
   Genes: WP_077990217.1

6. 2hh24dd hydratase
   H2O + 2-Hydroxyhepta-2-4-dienedioate -> 4-Hydroxy-2-ketopimelate  (cytosol)
   Genes: WP_077993670.1

7. 4h2kpi Lyase, EC 4.1.2.52
   4-Hydroxy-2-ketopimelate -> Pyruvate + Succinic semialdehyde  (cytosol)
   Genes: WP_077990776.1

8. 4 hydroxyphenylacetate 3 monooxygenase nadh, EC 1.14.14.9
   H+ + Nicotinamide adenine dinucleotide - reduced + O2 + 4-Hydroxyphenylacetate -> H2O + Nicotinamide adenine dinucleotide + 3-4-Dihydroxyphenylacetate  (cytosol)
   Genes: WP_077992379.1 or WP_077994267.1